# Protein export - Proteiniclasticum sp. QWL-01
KEGG pathway proq03060
Organism: Proteiniclasticum sp. QWL-01 (Prokaryotes > Bacteria > Clostridia > Proteiniclasticum)
Derived from the reference map by orthology, which does not show that the pathway is active here.
Only part of this genome's gene assignments is listed here.
Class: Genetic Information Processing > Folding, sorting and degradation

[Genes]
secA (P6M73_09985): preprotein translocase subunit SecA [K03070; EC 7.4.2.8]
secE (P6M73_01910): preprotein translocase subunit SecE [K03073]
secG (P6M73_05660): preprotein translocase subunit SecG [K03075]
secY (P6M73_02310): preprotein translocase subunit SecY [K03076]
lepB (P6M73_05270): signal peptidase I [K03100; EC 3.4.21.89]
lepB (P6M73_12115): signal peptidase I [K03100; EC 3.4.21.89]
lspA (P6M73_07110): signal peptidase II [K03101; EC 3.4.23.36]
ffh (P6M73_07380): signal recognition particle subunit SRP54 [K03106; EC 3.6.5.4]
ftsY (P6M73_07350): fused signal recognition particle receptor [K03110]
yajC (P6M73_06935): preprotein translocase subunit YajC [K03210]
secD (P6M73_06950): SecD/SecF fusion protein [K12257]
